Reactions with no subsystem in Methylobacterium extorquens (strain ATCC 14718 / DSM 1338 / AM1) (part 2 of 7)
Subsystem of Path2Models BMID000000140508, a genome-scale metabolic model of Methylobacterium extorquens (strain ATCC 14718 / DSM 1338 / AM1). It holds 899 reactions and 751 genes.

114. MNXR37817_i, EC 2.1.1.133
   S-adenosyl-L-homocysteine + cobalt-precorrin-5A <=> S-adenosyl-L-methionine + cobalt-precorrin-4  (intracellular)
   Genes: MetaCyc_GBY6_787_MONOMER

115. MNXR37816_i, EC 2.1.1.131
   H(+) + S-adenosyl-L-methionine + cobalt-precorrin-3 <=> S-adenosyl-L-homocysteine + cobalt-precorrin-4  (intracellular)
   Genes: MetaCyc_GBY6_1264_MONOMER

116. RXN-13826
   precorrin-7: C44H52N4O14 + S-adenosyl-L-methionine <=> precorrin-8X(7-) + S-adenosyl-L-homocysteine + 2 H(+)  (intracellular)
   Genes: MetaCyc_GBY6_782_MONOMER

117. MNXR32316_i, EC 2.1.1.152
   H(+) + S-adenosyl-L-homocysteine + acetate + precorrin-6A <=> precorrin-5(8-) + S-adenosyl-L-methionine + H2O  (intracellular)
   Genes: MetaCyc_GBY6_3429_MONOMER

118. MNXR24845_i, EC 2.1.1.33
   S-adenosyl-L-homocysteine + N7-methylguanine46 in tRNA <=> guanine46 in tRNA + S-adenosyl-L-methionine  (intracellular)
   Genes: MetaCyc_GBY6_3358_MONOMER

119. MNXR9219_i, EC 2.1.1.196
   2 H(+) + S-adenosyl-L-methionine + cobalt-precorrin-7 <=> CO(2) + S-adenosyl-L-homocysteine + cobalt-precorrin-8x  (intracellular)

120. MNXR37818_i
   cobalt-precorrin-8x <=> cobyrinate  (intracellular)
   Genes: MetaCyc_GBY6_1266_MONOMER

121. MNXR63614_i, EC 6.3.5.11
   2 H2O + 2 ATP + 2 L-glutamine zwitterion + cobyrinate <=> 3 H(+) + 2 ADP + 2 L-glutamate + 2 phosphate + cob(II)yrinic acid a,c diamide(4-)  (intracellular)
   Genes: MetaCyc_GBY6_6320_MONOMER or MetaCyc_GBY6_788_MONOMER or MetaCyc_GBY6_4963_MONOMER

122. MNXR62101_i, EC 1.16.8.1
   3 H(+) + flavin mononucleotide + 2 cob(I)yrinate a,c-diamide <=> FMNH2 + 2 cob(II)yrinic acid a,c diamide(4-)  (intracellular)
   Genes: MetaCyc_GBY6_1876_MONOMER

123. MNXR55404_i, EC 1.14.14.5
   H(+) + H2O + glycolaldehyde + flavin mononucleotide + HSO(3)(-) <=> 2-hydroxyethane-1-sulfonate + FMNH2 + dioxygen  (intracellular)
   Genes: MetaCyc_GBY6_907_MONOMER or MetaCyc_GBY6_3710_MONOMER or MetaCyc_GBY6_3396_MONOMER or MetaCyc_GBY6_3453_MONOMER

124. MNXR55407_i, EC 1.14.14.5
   H(+) + butanal + H2O + flavin mononucleotide + HSO(3)(-) <=> FMNH2 + dioxygen + butane-1-sulfonate  (intracellular)
   Genes: MetaCyc_GBY6_907_MONOMER or MetaCyc_GBY6_3710_MONOMER or MetaCyc_GBY6_3396_MONOMER or MetaCyc_GBY6_3453_MONOMER

125. MNXR23379_i, EC 1.14.14.1
   hydroxyacetone + H2O + an oxidized flavoprotein <=> a reduced flavoprotein + acetone + dioxygen  (intracellular)
   Genes: MetaCyc_GBY6_5086_MONOMER or MetaCyc_GBY6_2703_MONOMER

126. MNXR64127_i, EC 1.14.14.1
   N'-hydroxymethyl-norcotinine + H2O + an oxidized flavoprotein <=> a reduced flavoprotein + dioxygen + (-)-cotinine  (intracellular)
   Genes: MetaCyc_GBY6_5086_MONOMER or MetaCyc_GBY6_2703_MONOMER

127. MNXR21195_i, EC 1.14.14.1
   H2O + an oxidized flavoprotein + formaldehyde + N-acetylserotonin <=> melatonin + a reduced flavoprotein + dioxygen  (intracellular)
   Genes: MetaCyc_GBY6_5086_MONOMER or MetaCyc_GBY6_2703_MONOMER

128. MNXR64120_i, EC 1.14.14.1
   H2O + an oxidized flavoprotein + trans-3-hydroxycotinine <=> a reduced flavoprotein + dioxygen + (-)-cotinine  (intracellular)
   Genes: MetaCyc_GBY6_5086_MONOMER or MetaCyc_GBY6_2703_MONOMER

129. MNXR24689_i, EC 1.14.14.1
   (S)-nicotine + a reduced flavoprotein <=> nicotine-Δ1'5'-iminium ion + an oxidized flavoprotein  (intracellular)
   Genes: MetaCyc_GBY6_5086_MONOMER or MetaCyc_GBY6_2703_MONOMER

130. MNXR24636_i, EC 1.14.14.1
   H2O + an oxidized flavoprotein + 2'-hydroxynicotine <=> (S)-nicotine + a reduced flavoprotein + dioxygen  (intracellular)
   Genes: MetaCyc_GBY6_5086_MONOMER or MetaCyc_GBY6_2703_MONOMER

131. MNXR12304_i, EC 1.14.13.8
   nicotine N(1')-oxide + H2O + NADP(+) <=> (S)-nicotine + dioxygen + NADPH  (intracellular)
   Genes: MetaCyc_GBY6_5078_MONOMER

132. MNXR64130_i, EC 1.14.14.1
   hydroxybupropion + H2O + an oxidized flavoprotein <=> a reduced flavoprotein + dioxygen + bupropion  (intracellular)
   Genes: MetaCyc_GBY6_5086_MONOMER or MetaCyc_GBY6_2703_MONOMER

133. MNXR23496_i, EC 1.14.14.1
   H2O + an oxidized flavoprotein + 3,4-dihydroxybenzaldehyde <=> a reduced flavoprotein + dioxygen + 4-hydroxybenzaldehyde  (intracellular)
   Genes: MetaCyc_GBY6_5086_MONOMER or MetaCyc_GBY6_2703_MONOMER

134. MNXR64122_i, EC 1.14.14.1
   5'-hydroxycotinine + H2O + an oxidized flavoprotein <=> a reduced flavoprotein + dioxygen + (-)-cotinine  (intracellular)
   Genes: MetaCyc_GBY6_5086_MONOMER or MetaCyc_GBY6_2703_MONOMER

135. MNXR62772_i, EC 1.14.14.1
   D-mannopyranose + H2O + an oxidized flavoprotein <=> a reduced flavoprotein + 1,5-anhydro-D-mannitol + dioxygen  (intracellular)
   Genes: MetaCyc_GBY6_5086_MONOMER or MetaCyc_GBY6_2703_MONOMER

136. alkane,reduced-flavoprotein:oxygen oxidoreductase (RH-hydroxylating) (MNXR59606_i), EC 1.14.14.1
   H2O + an oxidized flavoprotein + a primary alcohol <=> a reduced flavoprotein + A + dioxygen  (intracellular)
   Genes: MetaCyc_GBY6_1067_MONOMER or MetaCyc_GBY6_5086_MONOMER or MetaCyc_GBY6_2703_MONOMER
   KEGG R04122

137. chloride:hydrogen-peroxide oxidoreductase (MNXR56638_i), EC 1.11.1.10, 1.11.1.-
   2 H2O + chloride salt <=> H(+) + hydrogen peroxide + A + Cl(-)  (intracellular)
   Genes: MetaCyc_GBY6_3133_MONOMER or MetaCyc_GBY6_3675_MONOMER
   KEGG R00052

138. MNXR57437_i, EC 1.11.2.3
   A + alkyl hydroperoxide <=> 2 a primary alcohol  (intracellular)
   Genes: MetaCyc_GBY6_5845_MONOMER or MetaCyc_GBY6_2200_MONOMER

139. MNXR61450_i, EC 1.11.1.15
   [protein]-disulfide + H2O + a primary alcohol <=> alkyl hydroperoxide + 2 peptidyl-cysteine  (intracellular)
   Genes: MetaCyc_GBY6_2570_MONOMER

140. MNXR63926_i, EC 1.11.1.15
   thioredoxin + alkyl hydroperoxide <=> thioredoxin disulfide + H2O + a primary alcohol  (intracellular)
   Genes: MetaCyc_GBY6_2570_MONOMER

141. phosphate-monoester phosphohydrolase (MNXR56440_i), EC 3.1.3.1, 3.1.3.2
   a primary alcohol + phosphate <=> phosphate monoester (0) + H2O  (intracellular)
   Genes: MetaCyc_GBY6_1401_MONOMER
   KEGG R00626

142. MNXR37387_i, EC 1.1.2.8
   a primary alcohol + 2 an oxidized cytochrome c550 <=> aldehyde + 2 a reduced cytochrome c550  (intracellular)
   Genes: MetaCyc_GBY6_5841_MONOMER or MetaCyc_GBY6_6108_MONOMER or MetaCyc_GBY6_1076_MONOMER or MetaCyc_GBY6_3195_MONOMER or MetaCyc_GBY6_4716_MONOMER

143. primary_alcohol:NADP+ oxidoreductase (MNXR14636_i), EC 1.1.1.2, 1.1.1.71
   H(+) + aldehyde + NADPH <=> NADP(+) + a primary alcohol  (intracellular)
   Genes: MetaCyc_GBY6_5841_MONOMER or MetaCyc_GBY6_6108_MONOMER or MetaCyc_GBY6_1124_MONOMER or MetaCyc_GBY6_1522_MONOMER or MetaCyc_GBY6_2176_MONOMER or MetaCyc_GBY6_3195_MONOMER or MetaCyc_GBY6_4392_MONOMER or MetaCyc_GBY6_4716_MONOMER
   KEGG R00625, R07328

144. Carboxylic-ester hydrolase (MNXR59173_i), EC 3.1.1.1
   H(+) + fatty acid anion + a primary alcohol <=> carboxylic ester + H2O  (intracellular)
   Genes: MetaCyc_GBY6_946_MONOMER
   KEGG R00630

145. Glycerophosphodiester glycerophosphohydrolase (MNXR59196_i), EC 3.1.4.46
   H2O + glycerol 1-phosphodiester <=> H(+) + sn-glycerol 3-phosphate(2-) + a primary alcohol  (intracellular)
   Genes: MetaCyc_GBY6_4203_MONOMER
   KEGG R00857

146. MNXR63856_i
   sn-glycerol 1-phosphate(2-) + a diacylglycerol prolipoprotein <=> a prolipoprotein + sn-glycerol 3-phosphate(2-)  (intracellular)
   Genes: MetaCyc_GBY6_2934_MONOMER

147. MNXR61799_i, EC 3.4.23.36
   a prolipoprotein + H2O <=> a cleaved lipoprotein signal peptide + lipoprotein  (intracellular)
   Genes: MetaCyc_GBY6_1979_MONOMER or MetaCyc_GBY6_5237_MONOMER or MetaCyc_GBY6_2195_MONOMER or MetaCyc_GBY6_2463_MONOMER

148. MNXR55516_i, EC 1.1.5.3, 1.1.99.5
   Ubiquinone-8 + sn-glycerol 3-phosphate(2-) <=> ubiquinol-8 + glycerone phosphate  (intracellular)
   Genes: MetaCyc_GBY6_4976_MONOMER

149. MNXR21689_i
   fluoroacetaldehyde + glycerone phosphate <=> 5-fluoro-5-deoxy-d-ribulose-1-phosphate  (intracellular)

150. MNXR21688_i, EC 5.3.1.-
   5-fluoro-5-deoxy-D-ribose-1-phosphate <=> 5-fluoro-5-deoxy-d-ribulose-1-phosphate  (intracellular)
   Genes: MetaCyc_GBY6_471_MONOMER

151. MNXR49865_i, EC 1.1.5.3
   glycerone phosphate + an electron-transfer-related quinol <=> an electron-transfer-related quinone + sn-glycerol 3-phosphate(2-)  (intracellular)
   Genes: MetaCyc_GBY6_4976_MONOMER

152. MNXR49244_i, EC 1.1.5.-
   pyruvate + an electron-transfer-related quinol <=> an electron-transfer-related quinone + (R)-lactate  (intracellular)

153. MNXR61920_i, EC 1.1.2.4
   2 H(+) + 2 a reduced c-type cytochrome + pyruvate <=> 2 ferricytochrome c + (R)-lactate  (intracellular)
   Genes: MetaCyc_GBY6_3520_MONOMER or MetaCyc_GBY6_4339_MONOMER

154. MNXR63083_i, EC 1.7.2.-
   3 H(+) + a reduced c-type cytochrome + nitric oxide <=> ferricytochrome c + hydroxylamine  (intracellular)

155. MNXR61976_i, EC 1.7.2.-
   H2O + 2 ferricytochrome c + hydroxylamine <=> 5 H(+) + nitrite + 2 a reduced c-type cytochrome  (intracellular)

156. MNXR63084_i
   a reduced c-type cytochrome + an oxidized cytochrome c554 <=> a reduced cytochrome c554 + ferricytochrome c  (intracellular)

157. MNXR62554_i, EC 1.7.2.4
   H2O + 2 ferricytochrome c + dinitrogen <=> 2 H(+) + 2 a reduced c-type cytochrome + dinitrogen oxide  (intracellular)
   Genes: MetaCyc_GBY6_1070_MONOMER

158. MNXR61914_i, EC 1.9.3.1
   2 H2O + 4 ferricytochrome c <=> 4 a reduced c-type cytochrome + dioxygen  (intracellular)
   Genes: MetaCyc_GBY6_110_MONOMER or MetaCyc_GBY6_111_MONOMER or MetaCyc_GBY6_112_MONOMER or MetaCyc_GBY6_113_MONOMER or MetaCyc_GBY6_3305_MONOMER or MetaCyc_GBY6_3307_MONOMER or MetaCyc_GBY6_3309_MONOMER or MetaCyc_GBY6_3310_MONOMER

159. MNXR62051_i, EC 1.7.2.1
   H2O + nitric oxide + ferricytochrome c <=> 2 H(+) + nitrite + a reduced c-type cytochrome  (intracellular)

160. MNXR62050_i, EC 1.7.2.5
   H2O + 2 ferricytochrome c + dinitrogen oxide <=> 2 H(+) + 2 a reduced c-type cytochrome + 2 nitric oxide  (intracellular)

161. MNXR64192_i, EC 1.8.2.1
   H2O + 2 ferricytochrome c + HSO(3)(-) <=> 2 a reduced c-type cytochrome + sulfate  (intracellular)
   Genes: MetaCyc_GBY6_1166_MONOMER or MetaCyc_GBY6_2432_MONOMER or MetaCyc_GBY6_3393_MONOMER

162. MNXR61915_i, EC 1.11.1.5
   2 H2O + 2 ferricytochrome c <=> 2 a reduced c-type cytochrome + hydrogen peroxide  (intracellular)
   Genes: MetaCyc_GBY6_2816_MONOMER

163. MNXR20355_i
   H(+) + 2 H(+) + 2 Fe(2+) + sulfate <=> 2 Fe(3+) + H2O + HSO(3)(-)  (intracellular)
   Genes: MetaCyc_GBY6_2432_MONOMER or MetaCyc_GBY6_3393_MONOMER

164. MNXR22215_i
   2 Fe(2+) + 2 dioxygen <=> 2 Fe(3+) + 2 superoxide  (intracellular)

165. MNXR62621_i
   H(+) + Fe(2+) + hydrogen peroxide <=> Fe(3+) + H2O + hydroxyl  (intracellular)

166. MNXR62372_i
   H(+) + 8-oxo-dGTP <=> dGTP(3-) + hydroxyl  (intracellular)

167. MNXR62371_i
   H(+) + 8-oxo-GTP <=> GTP + hydroxyl  (intracellular)

168. MNXR24366_i
   H2O + dGTP(3-) + an oxidized flavodoxin <=> a reduced flavodoxin + GTP  (intracellular)

169. MNXR24365_i
   H2O + dATP + an oxidized flavodoxin <=> ATP + a reduced flavodoxin  (intracellular)

170. MNXR20356_i, EC 1.18.1.2
   H(+) + an oxidized flavodoxin + NADPH <=> a reduced flavodoxin + NADP(+)  (intracellular)
   Genes: MetaCyc_GBY6_2201_MONOMER

171. RXN-13837
   7-oxoheptanoyl-[acyl-carrier-protein]: + an oxidized flavodoxin + H2O <=> a pimelyl-[acp] + a reduced flavodoxin + H(+)  (intracellular)

172. MNXR37414_i, EC 2.3.1.47
   H(+) + a pimelyl-[acp] + L-alanine zwitterion <=> 8-amino-7-oxononanoic acid zwitterion + CO(2) + holo-[acyl-carrier protein]  (intracellular)
   Genes: MetaCyc_GBY6_607_MONOMER or MetaCyc_GBY6_1743_MONOMER

173. MNXR64084_i, EC 2.3.1.41
   a cis-delta15-C34:1-[acp] + a malonyl-[acp] <=> a cis-delta17-3-oxo-C36:1-[acp] + CO(2) + holo-[acyl-carrier protein]  (intracellular)
   Genes: MetaCyc_GBY6_324_MONOMER or MetaCyc_GBY6_360_MONOMER or MetaCyc_GBY6_1923_MONOMER or MetaCyc_GBY6_2848_MONOMER or MetaCyc_GBY6_2850_MONOMER or MetaCyc_GBY6_4720_MONOMER or MetaCyc_GBY6_4721_MONOMER

174. MNXR64086_i, EC 1.1.1.100
   H(+) + a cis-delta17-3-oxo-C36:1-[acp] + NADPH <=> a cis-delta17-3-hydroxyC36:1-[acp] + NADP(+)  (intracellular)

175. MNXR24130_i, EC 1.1.1.100
   H(+) + a 3-oxo-cis-Δ5-dodecenoyl-[acp] + NADPH <=> a 3R-hydroxy cis Δ5-dodecenoyl-[acp] + NADP(+)  (intracellular)
   Genes: MetaCyc_GBY6_5077_MONOMER or MetaCyc_GBY6_6124_MONOMER or MetaCyc_GBY6_358_MONOMER or MetaCyc_GBY6_1961_MONOMER or MetaCyc_GBY6_4214_MONOMER or MetaCyc_GBY6_4719_MONOMER or MetaCyc_GBY6_4769_MONOMER

176. MNXR24131_i, EC 4.2.1.59
   a trans-Δ3-cis-Δ5-dodecenoyl-[acp] + H2O <=> a 3R-hydroxy cis Δ5-dodecenoyl-[acp]  (intracellular)

177. RXN-14014
   (4S)-4-hydroxy-2,3,4,5-tetrahydro-(2S)-dipicolinate + NADPH + H(+) <=> (S)-2,3,4,5-tetrahydrodipicolinate(2-) + NADP(+) + H2O  (intracellular)
   Genes: MetaCyc_GBY6_2339_MONOMER

178. MNXR64011_i, EC 1.1.1.100
   H(+) + a cis,cis-delta13,31-3-oxo-C50:2-[acp] + NADPH <=> a cis,cis-delta13,31-3-hydroxy C50:2-[acp] + NADP(+)  (intracellular)
   Genes: MetaCyc_GBY6_5077_MONOMER or MetaCyc_GBY6_6124_MONOMER or MetaCyc_GBY6_358_MONOMER or MetaCyc_GBY6_1961_MONOMER or MetaCyc_GBY6_4214_MONOMER or MetaCyc_GBY6_4719_MONOMER or MetaCyc_GBY6_4769_MONOMER

179. MNXR24442_i, EC 1.1.1.100
   NADPH + a 3-oxo-behenoyl-[acp] <=> NADP(+) + a (R)-3-hydroxybehenoyl-[acp]  (intracellular)
   Genes: MetaCyc_GBY6_5077_MONOMER or MetaCyc_GBY6_6124_MONOMER or MetaCyc_GBY6_358_MONOMER or MetaCyc_GBY6_1961_MONOMER or MetaCyc_GBY6_4214_MONOMER or MetaCyc_GBY6_4719_MONOMER or MetaCyc_GBY6_4769_MONOMER

180. MNXR23868_i, EC 1.1.1.100
   H(+) + NADPH + a 3-oxo-octanoyl-[acp] <=> a (R)-3-hydroxyoctanoyl-[acp] + NADP(+)  (intracellular)

181. MNXR20007_i, EC 4.2.1.59
   H2O + a trans oct-2-enoyl-[acp] <=> a (R)-3-hydroxyoctanoyl-[acp]  (intracellular)

182. MNXR64037_i, EC 1.1.1.100
   H(+) + a cis,cis-delta9,21-3-oxo-C40:2-[acp] + NADPH <=> a cis,cis-delta9,21-3-hydroxyC40:2-[acp] + NADP(+)  (intracellular)
   Genes: MetaCyc_GBY6_5077_MONOMER or MetaCyc_GBY6_6124_MONOMER or MetaCyc_GBY6_358_MONOMER or MetaCyc_GBY6_1961_MONOMER or MetaCyc_GBY6_4214_MONOMER or MetaCyc_GBY6_4719_MONOMER or MetaCyc_GBY6_4769_MONOMER

183. MNXR23871_i, EC 1.1.1.100
   H(+) + NADPH + a 3-oxo-decanoyl-[acp] <=> NADP(+) + an (R)-3-hydroxydecanoyl-[acp]  (intracellular)

184. MNXR20342_i, EC 4.2.1.59
   H2O + a trans-Δ2-decenoyl-[acp] <=> an (R)-3-hydroxydecanoyl-[acp]  (intracellular)

185. MNXR62624_i, EC 1.1.1.36
   H(+) + β-ketovaleryl-CoA + NADPH <=> (R)-3-hydroxyvaleryl-CoA + NADP(+)  (intracellular)
   Genes: MetaCyc_GBY6_3516_MONOMER

186. MNXR64025_i, EC 1.1.1.100
   H(+) + a cis,cis-delta17,35-3-oxo-C54:2-[acp] + NADPH <=> a cis,cis-delta17,35-3-hydroxyC54:2-[acp] + NADP(+)  (intracellular)
   Genes: MetaCyc_GBY6_5077_MONOMER or MetaCyc_GBY6_6124_MONOMER or MetaCyc_GBY6_358_MONOMER or MetaCyc_GBY6_1961_MONOMER or MetaCyc_GBY6_4214_MONOMER or MetaCyc_GBY6_4719_MONOMER or MetaCyc_GBY6_4769_MONOMER

187. MNXR64058_i, EC 1.1.1.100
   H(+) + a cis,cis-delta5,17-3-oxo-C36:2-[acp] + NADPH <=> a cis,cis-delta5,17-3-hydroxyC36:2[acp] + NADP(+)  (intracellular)
   Genes: MetaCyc_GBY6_5077_MONOMER or MetaCyc_GBY6_6124_MONOMER or MetaCyc_GBY6_358_MONOMER or MetaCyc_GBY6_1961_MONOMER or MetaCyc_GBY6_4214_MONOMER or MetaCyc_GBY6_4719_MONOMER or MetaCyc_GBY6_4769_MONOMER

188. MNXR63284_i, EC 1.1.1.36
   H(+) + NADPH + acetoacetyl-CoA <=> (R)-3-hydroxybutanoyl-CoA(4-) + NADP(+)  (intracellular)
   Genes: MetaCyc_GBY6_3516_MONOMER

189. MNXR23874_i, EC 1.1.1.100
   H(+) + NADPH + a 3-oxo-dodecanoyl-[acp] <=> a (R)-3-hydroxydodecanoyl-[acp] + NADP(+)  (intracellular)

190. MNXR23875_i, EC 4.2.1.59
   H2O + a trans dodec-2-enoyl-[acp] <=> a (R)-3-hydroxydodecanoyl-[acp]  (intracellular)

191. MNXR62894_i, EC 1.1.1.36
   H(+) + 3-oxo-fatty acyl-CoA(4-) + NADPH <=> NADP(+) + a (3R)-3-hydroxyacyl-CoA  (intracellular)
   Genes: MetaCyc_GBY6_3516_MONOMER

192. MNXR22911_i, EC 4.2.1.119
   H2O + a trans-2-enoyl-CoA <=> a (3R)-3-hydroxyacyl-CoA  (intracellular)
   Genes: MetaCyc_GBY6_5976_MONOMER

193. MNXR22956_i, EC 4.2.1.17
   a cis-2-enoyl-CoA + H2O <=> a (3R)-3-hydroxyacyl-CoA  (intracellular)
   Genes: MetaCyc_GBY6_5976_MONOMER or MetaCyc_GBY6_3663_MONOMER or MetaCyc_GBY6_4376_MONOMER or MetaCyc_GBY6_4609_MONOMER or MetaCyc_GBY6_4825_MONOMER

194. MNXR20609_i, EC 5.1.2.3
   a (3R)-3-hydroxyacyl-CoA <=> a (3S)-3-hydroxyacyl-CoA  (intracellular)
   Genes: MetaCyc_GBY6_3288_MONOMER

195. MNXR61444_i, EC 1.1.1.211, 1.1.1.35
   H(+) + NADH(2-) + 3-oxo-fatty acyl-CoA(4-) <=> a (3S)-3-hydroxyacyl-CoA + NAD(+)  (intracellular)
   Genes: MetaCyc_GBY6_3288_MONOMER

196. MNXR20333_i, EC 4.2.1.17, 4.2.1.74
   H2O + a trans-2-enoyl-CoA <=> a (3S)-3-hydroxyacyl-CoA  (intracellular)
   Genes: MetaCyc_GBY6_5976_MONOMER or MetaCyc_GBY6_3663_MONOMER or MetaCyc_GBY6_4376_MONOMER or MetaCyc_GBY6_4609_MONOMER or MetaCyc_GBY6_4825_MONOMER

197. MNXR64148_i, EC 1.2.1.-
   H2O + fatty aldehyde + NAD(+) <=> 2 H(+) + NADH(2-) + a straight chain 2,3,4-saturated fatty acid  (intracellular)

198. MNXR64149_i, EC 6.2.1.-
   diphosphate(3-) + AMP + a straight chain 2,3,4-saturated fatty acyl CoA <=> CoA + ATP + a straight chain 2,3,4-saturated fatty acid  (intracellular)
   Genes: MetaCyc_GBY6_232_MONOMER or MetaCyc_GBY6_2011_MONOMER or MetaCyc_GBY6_4305_MONOMER

199. 3-methyl-2-oxobutanoate:NAD+ oxidoreductase (CoA-mehtylpropanoylating) (MNXR3956_i), EC 1.2.1.25
   CoA + 3-methyl-2-oxobutanoate + NAD(+) <=> NADH(2-) + CO(2) + isobutyryl-CoA  (intracellular)
   KEGG R01210

200. MNXR57132_i, EC 1.2.7.4
   H(+) + CO(2) + reduced ferredoxin <=> oxidized ferredoxin + H2O + carbon monoxide  (intracellular)

201. MNXR61853_i, EC 2.3.1.169
   CoA + a [methyl-Co(III) corrinoid Fe-S protein] + carbon monoxide <=> acetyl-CoA(4-) + a [Co(I) corrinoid Fe-S protein]  (intracellular)

202. MNXR20546_i, EC 2.1.1.258
   5-methyltetrahydrofolate(2-) + a [Co(I) corrinoid Fe-S protein] <=> (6S)-5,6,7,8-tetrahydrofolate + a [methyl-Co(III) corrinoid Fe-S protein]  (intracellular)

203. R09093 (MNXR18591_i)
   (6R)-5,10-methylenetetrahydrofolate + H2O <=> formaldehyde + (6S)-5,6,7,8-tetrahydrofolate  (intracellular)
   KEGG R09093

204. MNXR22523_i, EC 1.4.9.1
   H2O + an oxidized amicyanin + methylammonium <=> NH4(+) + a reduced amicyanin + formaldehyde  (intracellular)
   Genes: MetaCyc_GBY6_2619_MONOMER or MetaCyc_GBY6_2622_MONOMER

205. MNXR24757_i, EC 1.5.8.3
   H2O + an oxidized electron-transfer flavoprotein + sarcosine <=> a reduced electron-transfer flavoprotein + glycine + formaldehyde  (intracellular)

206. MNXR62994_i, EC 1.3.8.1
   an oxidized electron-transfer flavoprotein + a short-chain 2,3,4-saturated fatty acyl CoA <=> a reduced electron-transfer flavoprotein + a short-chain trans-2,3-dehydroacyl-CoA  (intracellular)
   Genes: MetaCyc_GBY6_906_MONOMER or MetaCyc_GBY6_3292_MONOMER or MetaCyc_GBY6_4239_MONOMER

207. MNXR20180_i, EC 1.3.8.1
   crotonoyl-CoA(4-) + a reduced electron-transfer flavoprotein <=> an oxidized electron-transfer flavoprotein + butanoyl-CoA  (intracellular)
   Genes: MetaCyc_GBY6_4405_MONOMER

208. MNXR36760_i, EC 1.3.8.5
   an oxidized electron-transfer flavoprotein + 2-methylbutanoyl-CoA <=> a reduced electron-transfer flavoprotein + 2-methylbut-2-enoyl-CoA  (intracellular)

209. MNXR64201_i, EC 4.2.1.17
   H2O + 2-methylbut-2-enoyl-CoA <=> 2-methyl-3-hydroxybutyryl-CoA  (intracellular)
   Genes: MetaCyc_GBY6_5976_MONOMER or MetaCyc_GBY6_3663_MONOMER or MetaCyc_GBY6_4376_MONOMER or MetaCyc_GBY6_4609_MONOMER or MetaCyc_GBY6_4825_MONOMER

210. MNXR61443_i, EC 1.1.1.178
   H(+) + NADH(2-) + 2-methylacetoacetyl-CoA(4-) <=> 2-methyl-3-hydroxybutyryl-CoA + NAD(+)  (intracellular)

211. alkene,NADH:oxygen oxidoreductase (MNXR16269_i), EC 1.14.13.69
   H2O + (S)-1,2-epoxypropane + NAD(+) <=> H(+) + NADH(2-) + propene + dioxygen  (intracellular)
   KEGG R05730

212. alkene,NADH:oxygen oxidoreductase (MNXR16268_i), EC 1.14.13.69
   H2O + (R)-1,2-epoxypropane + NAD(+) <=> H(+) + NADH(2-) + propene + dioxygen  (intracellular)
   KEGG R05729

213. 2-(2-(R)-Hydroxypropylthio)ethanesulfonate dehydrogenase (MNXR7178_i), EC 1.1.1.268
   H(+) + NADH(2-) + 2-oxopropyl-CoM(1-) <=> (R)-2-hydroxypropyl-CoM(1-) + NAD(+)  (intracellular)
   Genes: MetaCyc_GBY6_1089_MONOMER
   KEGG R05689

214. (R)-2-hydroxypropyl-CoM:2-mercaptoethanesulfonate lyase (epoxyalkane-ring-forming) (MNXR7345_i), EC 4.4.1.23
   (R)-1,2-epoxypropane + coenzyme M <=> (R)-2-hydroxypropyl-CoM(1-)  (intracellular)
   KEGG R05761

215. MNXR20832_i, EC 1.14.13.1
   2 H(+) + NADH(2-) + 5-methylsalicylate + dioxygen <=> CO(2) + H2O + NAD(+) + 4-methylcatechol  (intracellular)
   Genes: MetaCyc_GBY6_369_MONOMER or MetaCyc_GBY6_2075_MONOMER

216. MNXR20389_i, EC 1.4.4.2
   glycine + a [glycine-cleavage complex H protein] N6-lipoyl-L-lysine <=> a [glycine-cleavage complex H protein] N6-aminomethyldihydrolipoyl-L-lysine + CO(2)  (intracellular)
   Genes: MetaCyc_GBY6_603_MONOMER

217. MNXR20390_i, EC 2.1.2.10
   a [glycine-cleavage complex H protein] N6-aminomethyldihydrolipoyl-L-lysine + (6S)-5,6,7,8-tetrahydrofolate <=> a [glycine-cleavage complex H protein] N6-dihydrolipoyl-L-lysine + NH4(+) + (6R)-5,10-methylenetetrahydrofolate  (intracellular)
   Genes: MetaCyc_GBY6_2612_MONOMER or MetaCyc_GBY6_4444_MONOMER or MetaCyc_GBY6_605_MONOMER or MetaCyc_GBY6_1486_MONOMER

218. MNXR23378_i, EC 1.8.1.4
   H(+) + NADH(2-) + a [glycine-cleavage complex H protein] N6-lipoyl-L-lysine <=> a [glycine-cleavage complex H protein] N6-dihydrolipoyl-L-lysine + NAD(+)  (intracellular)

219. MNXR24085_i, EC 1.14.13.1
   2 H(+) + NADH(2-) + 5-chlorosalicylate + dioxygen <=> CO(2) + H2O + 4-chlorocatechol + NAD(+)  (intracellular)
   Genes: MetaCyc_GBY6_369_MONOMER or MetaCyc_GBY6_2075_MONOMER

220. MNXR24084_i, EC 1.14.13.1
   2 H(+) + NADH(2-) + 4-chlorosalicylate + dioxygen <=> CO(2) + H2O + 4-chlorocatechol + NAD(+)  (intracellular)
   Genes: MetaCyc_GBY6_369_MONOMER or MetaCyc_GBY6_2075_MONOMER

221. MNXR22038_i
   H(+) + a reduced hydrogenase 3 + CO(2) <=> an oxidized hydrogenase 3 + formate  (intracellular)
   Genes: MetaCyc_GBY6_1975_MONOMER or MetaCyc_GBY6_1976_MONOMER

222. MNXR62576_i
   2 H(+) + a reduced hydrogenase 3 <=> an oxidized hydrogenase 3 + H2  (intracellular)

223. glycinamide ribonucleotide transformylase (MNXR2552_i), EC 2.1.2.-
   H(+) + N(2)-formyl-N(1)-(5-phospho-D-ribosyl)glycinamide(2-) + ADP + phosphate <=> ATP + formate + N(1)-(5-phospho-D-ribosyl)glycinamide(1-)  (intracellular)
   KEGG R06974

224. MNXR20824_i, EC 3.5.4.n2
   H2O + GTP <=> H(+) + diphosphate(3-) + 7,8-dihydro-D-neopterin 2',3'-cyclic phosphate(1-) + formate  (intracellular)
   Genes: MetaCyc_GBY6_2827_MONOMER

225. MNXR22526_i
   H(+) + formate + 5,6,7,8-tetrahydromethanopterin(3-) <=> N(5)-formyl-5,6,7,8-tetrahydromethanopterin(3-) + H2O  (intracellular)
   Genes: MetaCyc_GBY6_1681_MONOMER

226. formate:acceptor oxidoreductase (MNXR57340_i), EC 1.1.99.33
   H(+) + formate + an oxidized electron acceptor <=> CO(2) + AH2  (intracellular)
   Genes: MetaCyc_GBY6_1975_MONOMER or MetaCyc_GBY6_1976_MONOMER
   KEGG R09481

227. succinate:acceptor oxidoreductase (MNXR56677_i), EC 1.3.99.1
   AH2 + fumarate(2-) <=> succinate(2-) + an oxidized electron acceptor  (intracellular)
   Genes: Mex_1p3859 or Mex_1p3860 or Mex_1p3861 or Mex_1p3863 or MetaCyc_GBY6_3655_MONOMER or MetaCyc_GBY6_3405_MONOMER or MetaCyc_GBY6_3654_MONOMER or MetaCyc_GBY6_3656_MONOMER or MetaCyc_GBY6_3658_MONOMER
   KEGG R00412

228. ammonia monooxygenase (MNXR61178_i), EC 1.14.99.39
   H2O + hydroxylamine + an oxidized electron acceptor <=> NH4(+) + AH2 + dioxygen  (intracellular)
   KEGG R09519

229. MNXR63514_i, EC 1.14.99.-
   2 H2O + a palmitoleoyl-[acp] + an oxidized electron acceptor <=> AH2 + dioxygen + a palmitoyl-[acp]  (intracellular)

230. NADPH:acceptor oxidoreductase (MNXR56260_i), EC 1.6.99.1, 1.6.99.6
   H(+) + NADPH + an oxidized electron acceptor <=> AH2 + NADP(+)  (intracellular)
   Genes: MetaCyc_GBY6_1568_MONOMER
   KEGG R00282

231. MNXR63289_i
   H(+) + 2-acetyllactate + an oxidized electron acceptor <=> CO(2) + butane-2,3-dione + AH2  (intracellular)

232. MNXR62255_i
   2 H(+) + ascorbate + an oxidized electron acceptor <=> AH2 + Ascorbate radical  (intracellular)

233. Isoquinoline:acceptor 1-oxidoreductase (hydroxylating) (MNXR56450_i), EC 1.3.99.16
   H2O + isoquinoline + an oxidized electron acceptor <=> AH2 + isoquinolin-1(2H)-one  (intracellular)
   Genes: MetaCyc_GBY6_98_MONOMER or MetaCyc_GBY6_99_MONOMER or MetaCyc_GBY6_4704_MONOMER
   KEGG R05151

234. MNXR63540_i, EC 1.2.99.3
   2 H2O + crocetin dialdehyde + an oxidized electron acceptor <=> 4 H(+) + AH2 + crocetin  (intracellular)
   Genes: MetaCyc_GBY6_5843_MONOMER or MetaCyc_GBY6_665_MONOMER or MetaCyc_GBY6_4703_MONOMER

235. D-Gluconate:acceptor 2-oxidoreductase (MNXR56657_i), EC 1.1.99.3
   AH2 + 2-dehydro-D-gluconate <=> D-gluconate + an oxidized electron acceptor  (intracellular)
   Genes: MetaCyc_GBY6_5009_MONOMER
   KEGG R01742

236. MNXR62038_i, EC 1.1.99.-
   chloroacetaldehyde + AH2 <=> 2-chloroethanol + an oxidized electron acceptor  (intracellular)
   Genes: MetaCyc_GBY6_4280_MONOMER or MetaCyc_GBY6_4283_MONOMER

237. MNXR63485_i, EC 1.97.1.3
   AH2 + poly(sulfide) macromolecule <=> poly(sulfide) macromolecule + hydrogen sulfide + an oxidized electron acceptor  (intracellular)
   Genes: MetaCyc_GBY6_105_MONOMER

238. MNXR37787_i
   H(+) + poly(sulfide) macromolecule <=> elemental sulfur + hydrogen sulfide  (intracellular)

239. MNXR24790_i
   elemental sulfur + glutathione <=> S-sulfanylglutathionate(1-)  (intracellular)

240. MNXR24786_i
   6 H(+) + 4 Fe(2+) + glutathione + HSO(3)(-) <=> H(+) + 4 Fe(3+) + 3 H2O + S-sulfanylglutathionate(1-)  (intracellular)

241. MNXR23095_i
   glutathione + intracellular S0 <=> S-sulfanylglutathionate(1-)  (intracellular)

242. MNXR37333_i
   2 H(+) + 2 S-sulfanylglutathionate(1-) <=> bisorganyltrisulfane + hydrogen sulfide  (intracellular)

243. S-sulfanylglutathione:oxygen oxidoreductase (MNXR9325_i), EC 1.13.11.18
   H2O + S-sulfanylglutathionate(1-) + dioxygen <=> H(+) + glutathione + HSO(3)(-)  (intracellular)
   KEGG R08678

244. MNXR23659_i, EC 2.3.2.2
   hypoglycin A + glutathione <=> hypoglycin B + L-cysteinylglycine  (intracellular)
   Genes: MetaCyc_GBY6_1607_MONOMER or MetaCyc_GBY6_5035_MONOMER

245. MNXR61974_i, EC 2.5.1.18
   H(+) + 2,4-dinitrophenyl-S-glutathione + Cl(-) <=> 1-chloro-2,4-dinitrobenzene + glutathione  (intracellular)
   Genes: MetaCyc_GBY6_2120_MONOMER or MetaCyc_GBY6_4962_MONOMER or MetaCyc_GBY6_5051_MONOMER or MetaCyc_GBY6_1721_MONOMER or MetaCyc_GBY6_2181_MONOMER or MetaCyc_GBY6_2255_MONOMER or MetaCyc_GBY6_2575_MONOMER or MetaCyc_GBY6_2677_MONOMER or MetaCyc_GBY6_3051_MONOMER or MetaCyc_GBY6_3180_MONOMER or MetaCyc_GBY6_3496_MONOMER or MetaCyc_GBY6_3907_MONOMER or MetaCyc_GBY6_4159_MONOMER or MetaCyc_GBY6_4187_MONOMER or MetaCyc_GBY6_4665_MONOMER or MetaCyc_GBY6_4942_MONOMER